Zeatin biosynthesis in Mycosphaerella graminicola (strain CBS 115943 / IPO323)
Subsystem of Path2Models BMID000000142190, a genome-scale metabolic model of Mycosphaerella graminicola (strain CBS 115943 / IPO323). It holds 1 reaction and 1 gene.
The model assigns no subsystems; reactions are grouped by the KEGG pathway of their KEGG reaction, so a group may be only a fragment of its pathway. Arrows are two-way because the pipeline did not curate directions.

reaction | equation | compartment | EC | gene rule | PMID
delta2-isopentenyl-diphosphate:tRNA isopentenyltransferase | Dimethylallyl diphosphate + polynucleotide <=> diphosphate(3-) + tRNA containing 6-isopentenyladenosine | intracellular | 2.5.1.75, 2.5.1.8 | MYCGRDRAFT_35500 | -